Na+-translocating Fd:NADH oxidoreductase in Anaerostipes hadrus BPB5

Genome GCF_001998765.1 (Clostridia); 6 of 6 orthologous groups present.

- RnfA, Na+-translocating ferredoxin:NAD+ oxidoreductase RNF, RnfA subunit (COG4657; EC 7.2.1.2): DO83_RS14115 (WP_008391304.1, 191 aa)
- RnfB, Na+-translocating ferredoxin:NAD+ oxidoreductase RNF, RnfB subunit (COG2878; EC 7.2.1.2): DO83_RS14120 (WP_008391303.1, 278 aa), DO83_RS14640 (WP_077327384.1, 397 aa)
- RnfC, Na+-translocating ferredoxin:NAD+ oxidoreductase  RNF, RnfC subunit (COG4656; EC 7.2.1.2): DO83_RS14095 (WP_077327879.1, 438 aa)
- RnfD, Na+-translocating ferredoxin:NAD+ oxidoreductase  RNF, RnfD subunit (COG4658; EC 7.2.1.2): DO83_RS14100 (WP_009264264.1, 315 aa)
- RnfE, Na+-translocating ferredoxin:NAD+ oxidoreductase  RNF, RnfE subunit (COG4660; EC 7.2.1.2): DO83_RS14110 (WP_009204287.1, 234 aa)
- RnfG, Na+-translocating ferredoxin:NAD+ oxidoreductase RNF, RnfG subunit (COG4659; EC 7.2.1.2): DO83_RS14105 (WP_008391307.1, 203 aa)
